DTTP biosynthesis in Arcticibacterium luteifluviistationis

Class: Pyrimidine metabolism. Proteins placed by automatic annotation (unreviewed entries).

Member: thymidylate synthase (EC 2.1.1.45). Genes: thyA (DJ013_10945, A0A2Z4GC68)
  dUMP + (6R)-5,10-methylene-5,6,7,8-tetrahydrofolate = 7,8-dihydrofolate + dTMP [RHEA:12104]
